Organism: Izhakiella australiensis. Proteins placed by automatic annotation (unreviewed entries).

Sub-pathway: menaquinol from 1,4-dihydroxy-2-naphthoate
Step 2 of 2: demethylmenaquinone methyltransferase (EC 2.1.1.163); 2-methoxy-6-polyprenyl-1,4-benzoquinol methylase (EC 2.1.1.201). Genes: ubiE (BTJ39_18190, A0A1S8YHP7)
  a 2-demethylmenaquinol + S-adenosyl-L-methionine = a menaquinol + S-adenosyl-L-homocysteine + H(+) [RHEA:42640]
  a 2-methoxy-6-(all-trans-polyprenyl)benzene-1,4-diol + S-adenosyl-L-methionine = a 5-methoxy-2-methyl-3-(all-trans-polyprenyl)benzene-1,4-diol + S-adenosyl-L-homocysteine + H(+) [RHEA:28286]

Pathway: menaquinone biosynthesis (quinol/quinone metabolism) in Izhakiella australiensis.
